# Fatty acid biosynthesis - Leptospira cinconiae
KEGG pathway lcin00061
Organism: Leptospira cinconiae (Prokaryotes > Bacteria > Spirochaetota > Leptospira)
Derived from the reference map by orthology, which does not show that the pathway is active here.
Only part of this genome's gene assignments is listed here.
Class: Metabolism > Lipid metabolism

[Fatty acid biosynthesis, elongation (module M00083, complete in this genome)]
Step 1: Acetyl-[acyl-carrier protein] + Malonyl-[acyl-carrier protein] => Acetoacetyl-[acp]. Acetyl-[acyl-carrier protein] + Malonyl-[acyl-carrier protein] <=> Acetoacetyl-[acp] + CO2 + Acyl-carrier protein (R04355, EC 2.3.1.-). Catalysed by fatty acid synthase, bacteria type: AB3N61_01810.
Step 2: Acetoacetyl-[acp] <=> (3R)-3-Hydroxybutanoyl-[acyl-carrier protein]. (3R)-3-Hydroxybutanoyl-[acyl-carrier protein] + NADP+ <=> Acetoacetyl-[acp] + NADPH + H+ (R04533, EC 1.1.1.100, 2.3.1.-). Catalysed by 3-oxoacyl-[acyl-carrier protein] reductase: AB3N61_16685; fatty acid synthase, bacteria type: AB3N61_01810.
Step 3: (3R)-3-Hydroxybutanoyl-[acyl-carrier protein] <=> But-2-enoyl-[acyl-carrier protein]. (3R)-3-Hydroxybutanoyl-[acyl-carrier protein] <=> But-2-enoyl-[acyl-carrier protein] + H2O (R04428, EC 2.3.1.-). Catalysed by fatty acid synthase, bacteria type: AB3N61_01810.
Step 4: But-2-enoyl-[acyl-carrier protein] <=> Butyryl-[acp]. Butyryl-[acp] + NAD+ <=> But-2-enoyl-[acyl-carrier protein] + NADH + H+ (R04429, EC 2.3.1.-). Catalysed by fatty acid synthase, bacteria type: AB3N61_01810.
Step 5: Butyryl-[acp] + Malonyl-[acyl-carrier protein] => 3-Oxohexanoyl-[acp]. Butyryl-[acp] + Malonyl-[acyl-carrier protein] <=> 3-Oxohexanoyl-[acp] + CO2 + Acyl-carrier protein (R04952, EC 2.3.1.-). Catalysed by fatty acid synthase, bacteria type: AB3N61_01810.
Step 6: 3-Oxohexanoyl-[acp] <=> (3R)-3-Hydroxyhexanoyl-[acyl-carrier protein]. (3R)-3-Hydroxyhexanoyl-[acyl-carrier protein] + NADP+ <=> 3-Oxohexanoyl-[acp] + NADPH + H+ (R04953, EC 1.1.1.100, 2.3.1.-). Catalysed by 3-oxoacyl-[acyl-carrier protein] reductase: AB3N61_16685; fatty acid synthase, bacteria type: AB3N61_01810.
Step 7: (3R)-3-Hydroxyhexanoyl-[acyl-carrier protein] <=> trans-Hex-2-enoyl-[acp]. (3R)-3-Hydroxyhexanoyl-[acyl-carrier protein] <=> trans-Hex-2-enoyl-[acp] + H2O (R04954, EC 2.3.1.-). Catalysed by fatty acid synthase, bacteria type: AB3N61_01810.
Step 8: trans-Hex-2-enoyl-[acp] <=> Hexanoyl-[acp]. Hexanoyl-[acp] + NAD+ <=> trans-Hex-2-enoyl-[acp] + NADH + H+ (R04955, EC 2.3.1.-). Catalysed by fatty acid synthase, bacteria type: AB3N61_01810.
Step 9: Hexanoyl-[acp] + Malonyl-[acyl-carrier protein] => 3-Oxooctanoyl-[acp]. Hexanoyl-[acp] + Malonyl-[acyl-carrier protein] <=> 3-Oxooctanoyl-[acp] + CO2 + Acyl-carrier protein (R04957, EC 2.3.1.-). Catalysed by fatty acid synthase, bacteria type: AB3N61_01810.
Step 10: 3-Oxooctanoyl-[acp] <=> (3R)-3-Hydroxyoctanoyl-[acyl-carrier protein]. (3R)-3-Hydroxyoctanoyl-[acyl-carrier protein] + NADP+ <=> 3-Oxooctanoyl-[acp] + NADPH + H+ (R04536, EC 1.1.1.100, 2.3.1.-). Catalysed by 3-oxoacyl-[acyl-carrier protein] reductase: AB3N61_16685; fatty acid synthase, bacteria type: AB3N61_01810.
Step 11: (3R)-3-Hydroxyoctanoyl-[acyl-carrier protein] <=> trans-Oct-2-enoyl-[acp]. (3R)-3-Hydroxyoctanoyl-[acyl-carrier protein] <=> trans-Oct-2-enoyl-[acp] + H2O (R04537, EC 2.3.1.-). Catalysed by fatty acid synthase, bacteria type: AB3N61_01810.
Step 12: trans-Oct-2-enoyl-[acp] <=> Octanoyl-[acp]. Octanoyl-[acp] + NAD+ <=> trans-Oct-2-enoyl-[acp] + NADH + H+ (R04958, EC 2.3.1.-). Catalysed by fatty acid synthase, bacteria type: AB3N61_01810.
Step 13: Octanoyl-[acp] + Malonyl-[acyl-carrier protein] => 3-Oxodecanoyl-[acp]. Octanoyl-[acp] + Malonyl-[acyl-carrier protein] <=> 3-Oxodecanoyl-[acp] + CO2 + Acyl-carrier protein (R04960, EC 2.3.1.-). Catalysed by fatty acid synthase, bacteria type: AB3N61_01810.
Step 14: 3-Oxodecanoyl-[acp] <=> (3R)-3-Hydroxydecanoyl-[acyl-carrier protein]. (3R)-3-Hydroxydecanoyl-[acyl-carrier protein] + NADP+ <=> 3-Oxodecanoyl-[acp] + NADPH (R04534, EC 1.1.1.100, 2.3.1.-). Catalysed by 3-oxoacyl-[acyl-carrier protein] reductase: AB3N61_16685; fatty acid synthase, bacteria type: AB3N61_01810.
Step 15: (3R)-3-Hydroxydecanoyl-[acyl-carrier protein] <=> trans-Dec-2-enoyl-[acp]. (3R)-3-Hydroxydecanoyl-[acyl-carrier protein] <=> trans-Dec-2-enoyl-[acp] + H2O (R04535, EC 2.3.1.-). Catalysed by fatty acid synthase, bacteria type: AB3N61_01810.
Step 16: trans-Dec-2-enoyl-[acp] <=> Decanoyl-[acp]. Decanoyl-[acp] + NAD+ <=> trans-Dec-2-enoyl-[acp] + NADH + H+ (R04961, EC 2.3.1.-). Catalysed by fatty acid synthase, bacteria type: AB3N61_01810.
Step 17: Decanoyl-[acp] + Malonyl-[acyl-carrier protein] => 3-Oxododecanoyl-[acp]. Decanoyl-[acp] + Malonyl-[acyl-carrier protein] <=> 3-Oxododecanoyl-[acp] + CO2 + Acyl-carrier protein (R04963, EC 2.3.1.-). Catalysed by fatty acid synthase, bacteria type: AB3N61_01810.
Step 18: 3-Oxododecanoyl-[acp] <=> (3R)-3-Hydroxydodecanoyl-[acyl-carrier protein]. (3R)-3-Hydroxydodecanoyl-[acyl-carrier protein] + NADP+ <=> 3-Oxododecanoyl-[acp] + NADPH + H+ (R04964, EC 1.1.1.100, 2.3.1.-). Catalysed by 3-oxoacyl-[acyl-carrier protein] reductase: AB3N61_16685; fatty acid synthase, bacteria type: AB3N61_01810.
Step 19: (3R)-3-Hydroxydodecanoyl-[acyl-carrier protein] <=> trans-Dodec-2-enoyl-[acp]. (3R)-3-Hydroxydodecanoyl-[acyl-carrier protein] <=> trans-Dodec-2-enoyl-[acp] + H2O (R04965, EC 2.3.1.-). Catalysed by fatty acid synthase, bacteria type: AB3N61_01810.
Step 20: trans-Dodec-2-enoyl-[acp] <=> Dodecanoyl-[acyl-carrier protein]. Dodecanoyl-[acyl-carrier protein] + NAD+ <=> trans-Dodec-2-enoyl-[acp] + NADH + H+ (R04724, EC 2.3.1.-). Catalysed by fatty acid synthase, bacteria type: AB3N61_01810.
Step 21: Dodecanoyl-[acyl-carrier protein] + Malonyl-[acyl-carrier protein] => 3-Oxotetradecanoyl-[acp]. Dodecanoyl-[acyl-carrier protein] + Malonyl-[acyl-carrier protein] <=> 3-Oxotetradecanoyl-[acp] + CO2 + Acyl-carrier protein (R04726, EC 2.3.1.-). Catalysed by fatty acid synthase, bacteria type: AB3N61_01810.
Step 22: 3-Oxotetradecanoyl-[acp] <=> (3R)-3-Hydroxytetradecanoyl-[acyl-carrier protein]. (3R)-3-Hydroxytetradecanoyl-[acyl-carrier protein] + NADP+ <=> 3-Oxotetradecanoyl-[acp] + NADPH + H+ (R04566, EC 1.1.1.100, 2.3.1.-). Catalysed by 3-oxoacyl-[acyl-carrier protein] reductase: AB3N61_16685; fatty acid synthase, bacteria type: AB3N61_01810.
Step 23: (3R)-3-Hydroxytetradecanoyl-[acyl-carrier protein] <=> trans-Tetradec-2-enoyl-[acp]. (3R)-3-Hydroxytetradecanoyl-[acyl-carrier protein] <=> trans-Tetradec-2-enoyl-[acp] + H2O (R04568, EC 2.3.1.-). Catalysed by fatty acid synthase, bacteria type: AB3N61_01810.
Step 24: trans-Tetradec-2-enoyl-[acp] <=> Tetradecanoyl-[acp]. Tetradecanoyl-[acp] + NAD+ <=> trans-Tetradec-2-enoyl-[acp] + NADH + H+ (R04966, EC 2.3.1.-). Catalysed by fatty acid synthase, bacteria type: AB3N61_01810.
Step 25: Tetradecanoyl-[acp] + Malonyl-[acyl-carrier protein] => 3-Oxohexadecanoyl-[acp]. Tetradecanoyl-[acp] + Malonyl-[acyl-carrier protein] <=> 3-Oxohexadecanoyl-[acp] + CO2 + Acyl-carrier protein (R04968, EC 2.3.1.-). Catalysed by fatty acid synthase, bacteria type: AB3N61_01810.
Step 26: 3-Oxohexadecanoyl-[acp] <=> (3R)-3-Hydroxypalmitoyl-[acyl-carrier protein]. (3R)-3-Hydroxypalmitoyl-[acyl-carrier protein] + NADP+ <=> 3-Oxohexadecanoyl-[acp] + NADPH + H+ (R04543, EC 1.1.1.100, 2.3.1.-). Catalysed by 3-oxoacyl-[acyl-carrier protein] reductase: AB3N61_16685; fatty acid synthase, bacteria type: AB3N61_01810.
Step 27: (3R)-3-Hydroxypalmitoyl-[acyl-carrier protein] <=> trans-Hexadec-2-enoyl-[acp]. (3R)-3-Hydroxypalmitoyl-[acyl-carrier protein] <=> trans-Hexadec-2-enoyl-[acp] + H2O (R04544, EC 2.3.1.-). Catalysed by fatty acid synthase, bacteria type: AB3N61_01810.
Step 28: trans-Hexadec-2-enoyl-[acp] <=> Hexadecanoyl-[acp]. Hexadecanoyl-[acp] + NAD+ <=> trans-Hexadec-2-enoyl-[acp] + NADH + H+ (R04969, EC 2.3.1.-). Catalysed by fatty acid synthase, bacteria type: AB3N61_01810.

[Fatty acid biosynthesis, initiation (module M00082, partly present)]
Step 1: Acetyl-CoA <=> Malonyl-CoA. Reaction R00742.
Step 2: Malonyl-CoA => Malonyl-[acyl-carrier protein]. Malonyl-CoA + Acyl-carrier protein <=> CoA + Malonyl-[acyl-carrier protein] (R01626, EC 2.3.1.-). Catalysed by fatty acid synthase, bacteria type: AB3N61_01810.
Step 3: From the substrate of step 1: Acetyl-CoA => Acetyl-[acyl-carrier protein]. Acetyl-CoA + Acyl-carrier protein <=> CoA + Acetyl-[acyl-carrier protein] (R01624, EC 2.3.1.-). Catalysed by fatty acid synthase, bacteria type: AB3N61_01810.
Step 4: Acetyl-[acyl-carrier protein] + Malonyl-[acyl-carrier protein] => Acetoacetyl-[acp]. Reaction R04355 (AB3N61_01810), as in step 1 of module M00083.

[Further reactions]
Hexadecanoic acid => Palmitoyl-CoA. ATP + Hexadecanoic acid + CoA <=> AMP + Palmitoyl-CoA + Diphosphate (R01280, EC 6.2.1.3). Catalysed by long-chain-fatty-acid---CoA ligase: AB3N61_09445, AB3N61_09630.
3-Oxoacyl-[acyl-carrier protein] <=> (3R)-3-Hydroxyacyl-[acyl-carrier protein]. (3R)-3-Hydroxyacyl-[acyl-carrier protein] + NADP+ <=> 3-Oxoacyl-[acyl-carrier protein] + NADPH + H+ (R02767, EC 1.1.1.100). Catalysed by 3-oxoacyl-[acyl-carrier protein] reductase: AB3N61_16685.
Hexadecanoyl-[acp] + Malonyl-[acyl-carrier protein] => 3-Oxostearoyl-[acp]. Hexadecanoyl-[acp] + Malonyl-[acyl-carrier protein] <=> 3-Oxostearoyl-[acp] + Acyl-carrier protein + CO2 (R07762, EC 2.3.1.-). Catalysed by fatty acid synthase, bacteria type: AB3N61_01810.
3-Oxostearoyl-[acp] <=> (3R)-3-Hydroxyoctadecanoyl-[acyl-carrier protein]. 3-Oxostearoyl-[acp] + NADPH + H+ <=> (3R)-3-Hydroxyoctadecanoyl-[acyl-carrier protein] + NADP+ (R07763, EC 1.1.1.100, 2.3.1.-). Catalysed by 3-oxoacyl-[acyl-carrier protein] reductase: AB3N61_16685; fatty acid synthase, bacteria type: AB3N61_01810.
(3R)-3-Hydroxyoctadecanoyl-[acyl-carrier protein] <=> (2E)-Octadecenoyl-[acp]. (3R)-3-Hydroxyoctadecanoyl-[acyl-carrier protein] <=> (2E)-Octadecenoyl-[acp] + H2O (R07764, EC 2.3.1.-). Catalysed by fatty acid synthase, bacteria type: AB3N61_01810.
(2E)-Octadecenoyl-[acp] <=> Octadecanoyl-[acyl-carrier protein]. (2E)-Octadecenoyl-[acp] + NADH + H+ <=> Octadecanoyl-[acyl-carrier protein] + NAD+ (R07765, EC 2.3.1.-). Catalysed by fatty acid synthase, bacteria type: AB3N61_01810.
Hexadecanoyl-[acp] => Palmitoyl-CoA. Hexadecanoyl-[acp] + CoA <=> Palmitoyl-CoA + Acyl-carrier protein (R10700, EC 2.3.1.-). Catalysed by fatty acid synthase, bacteria type: AB3N61_01810.
Long-chain fatty acid => Long-chain acyl-CoA. ATP + Long-chain fatty acid + CoA <=> AMP + Diphosphate + Long-chain acyl-CoA (R00390, EC 6.2.1.3). Catalysed by long-chain-fatty-acid---CoA ligase: AB3N61_09445, AB3N61_09630.
Malonyl-CoA + Acetyl-CoA => Long-chain acyl-CoA. Acetyl-CoA + n Malonyl-CoA + n NADPH + n NADH + 2n H+ <=> Long-chain acyl-CoA + n CoA + n CO2 + n NADP+ + n NAD+ + n H2O (R12328, EC 2.3.1.-). Catalysed by fatty acid synthase, bacteria type: AB3N61_01810.

[Modules complete in this genome]
beta-Oxidation, acyl-CoA synthesis (M00086)
Fatty acid biosynthesis, elongation (M00083)
